Organism: Saccharopolyspora flava. Proteins placed by automatic annotation (unreviewed entries).

Sub-pathway: UDP-alpha-D-glucuronate from UDP-alpha-D-glucose
Step 1 of 1: UDP-glucose 6-dehydrogenase (EC 1.1.1.22). Genes: SAMN05660874_03666 (A0A1I6T5D3)
  UDP-alpha-D-glucose + 2 NAD(+) + H2O = UDP-alpha-D-glucuronate + 2 NADH + 3 H(+) [RHEA:23596]

Pathway: UDP-alpha-D-glucuronate biosynthesis (nucleotide-sugar biosynthesis) in Saccharopolyspora flava.
